GDP-alpha-D-mannose biosynthesis in Bifidobacterium aquikefiri

Class: Nucleotide-sugar biosynthesis. Proteins placed by automatic annotation (unreviewed entries).

Other members. Genes: BAQU_0916 (A0A261G621)
